Organism: Croceicoccus marinus. Proteins placed by automatic annotation (unreviewed entries).

Sub-pathway: L-glutamate from L-proline
Step 2 of 2: L-glutamate gamma-semialdehyde dehydrogenase (EC 1.2.1.88); proline dehydrogenase (EC 1.5.5.2). Genes: putA (A9D14_04675, A0A1Z1FA27)
  L-glutamate 5-semialdehyde + NAD(+) + H2O = L-glutamate + NADH + 2 H(+) [RHEA:30235]
  L-proline + a quinone = (S)-1-pyrroline-5-carboxylate + a quinol + H(+) [RHEA:23784]

Pathway: L-proline degradation into L-glutamate (amino-acid degradation) in Croceicoccus marinus.
